Blood clotting cascade
Organism: Rattus norvegicus. WikiPathways WP272.
This pathway was inferred from Homo sapiens pathway WP272.gpml (WP272_r140999) with a 91.0% conversion rate.
Classified as: coagulation cascade pathway

Coagulation is a complex process by which blood forms clots. It is an important part of hemostasis (the cessation of blood loss from a damaged vessel), wherein a damaged blood vessel wall is covered by a platelet and fibrin-containing clot to stop bleeding and begin repair of the damaged vessel. Disorders of coagulation can lead to an increased risk of bleeding (hemorrhage) or clotting (thrombosis).

Source: Wikipedia

Proteins on this pathway have targeted assays available via the CPTAC Assay Portal

Interactions:
- (F12, Klkb1, Zinc, KLK1) leads to F12
- Vwf leads to (Factor VIII A1, F8)
- (Factor VIII A1, F8) leads to F8
- F11 leads to F11 (catalysed by F12)
- F9 leads to F9 (catalysed by F11)
- F7 leads to F7 (promoted by F3)
- F10 leads to F10 (catalysed by F7, F8, F9)
- F10 leads to Prothrombinase complex (F5:F10 complex)
- F5 leads to F5
- F5 leads to Prothrombinase complex (F5:F10 complex)
- Tissue Injury leads to F3
- F13b leads to F13b
- F13b leads to Fibrin polymer
- Fibrin polymer leads to Fibrin
- Fibrin leads to Fibrin degradation products (catalysed by Plg)
- Fibrin leads to [Fibrin complement receptor 3 signaling]
- F2 leads to F2 (catalysed by Prothrombinase complex (F5:F10 complex))
- (Fgg, Fgb, FGA) leads to Fibrin monomer (catalysed by F2)
- Fibrin monomer leads to Fibrin polymer
- Plg leads to Plg (catalysed by Plat, Plau)
- Serpinf2 inhibits Plg
- (Serpinb2, Serpine1) inhibits Plat
- (Serpinb2, Serpine1) inhibits Plau

Genes and proteins (22): F12, F13b, F9, F8, F11, F7, F10, F2, Klkb1, Fgg, Plg, F3, F5, Plau, Fgb, Klk1, Vwf, Serpinf2, Plat, Serpinb2, Serpine1, Fga

Metabolites: Fibrin (CHEBI:5054), Zinc (HMDB0015532)

Linked pathways: Fibrin complement receptor 3 signaling
Diagram labels: Intrinsic pathway; Extrinsic pathway; Thrombolysis
References:
- Luchtman-Jones L et al. (1995) The current status of coagulation. Ann Med. PMID 7741998